Pentose and glucuronate interconversion in Paramesorhizobium leguminum

Class: Carbohydrate metabolism. Proteins placed by automatic annotation (unreviewed entries).

Member: mannonate dehydratase (EC 4.2.1.8). Genes: uxuA (C7477_12220, A0A318T1V9)
  D-mannonate = 2-dehydro-3-deoxy-D-gluconate + H2O [RHEA:20097]
